Organism: Streptomyces chartreusis NRRL 3882. Proteins placed by automatic annotation (unreviewed entries).

Sub-pathway: spermidine from putrescine
Step 1 of 1: spermidine synthase (EC 2.5.1.16). Genes: speE (SCNRRL3882_3695, A0A2N9BA59)
  S-adenosyl 3-(methylsulfanyl)propylamine + putrescine = S-methyl-5'-thioadenosine + spermidine + H(+) [RHEA:12721]

Pathway: spermidine biosynthesis (amine and polyamine biosynthesis) in Streptomyces chartreusis NRRL 3882.
